Fatty acid biosynthesis - Yersinia massiliensis
KEGG pathway yma00061
Organism: Yersinia massiliensis (Prokaryotes > Bacteria > Enterobacteria > Yersinia)
The steps and any description are KEGG's general ones. This genome's genes are matched to them by orthology.
Class: Metabolism > Lipid metabolism

## Fatty acid biosynthesis, elongation (module M00083, complete in this genome)
Step 1: Acetyl-[acyl-carrier protein] + Malonyl-[acyl-carrier protein] => Acetoacetyl-[acp]. Acetyl-[acyl-carrier protein] + Malonyl-[acyl-carrier protein] <=> Acetoacetyl-[acp] + CO2 + Acyl-carrier protein (R04355, EC 2.3.1.179, 2.3.1.41). Catalysed by 3-oxoacyl-[acyl-carrier-protein] synthase I: DA391_07020; 3-oxoacyl-[acyl-carrier-protein] synthase II: DA391_13515, fabF (DA391_14230), DA391_17985.
Step 2: Acetoacetyl-[acp] <=> (3R)-3-Hydroxybutanoyl-[acyl-carrier protein]. (3R)-3-Hydroxybutanoyl-[acyl-carrier protein] + NADP+ <=> Acetoacetyl-[acp] + NADPH + H+ (R04533, EC 1.1.1.100). Catalysed by 3-oxoacyl-[acyl-carrier protein] reductase: DA391_11410, DA391_13525, DA391_17970.
Step 3: (3R)-3-Hydroxybutanoyl-[acyl-carrier protein] <=> But-2-enoyl-[acyl-carrier protein]. (3R)-3-Hydroxybutanoyl-[acyl-carrier protein] <=> But-2-enoyl-[acyl-carrier protein] + H2O (R04428, EC 4.2.1.59). Catalysed by 3-hydroxyacyl-[acyl-carrier protein] dehydratase / trans-2-decenoyl-[acyl-carrier protein] isomerase: DA391_14220; 3-hydroxyacyl-[acyl-carrier-protein] dehydratase: fabZ (DA391_04900).
Step 4: But-2-enoyl-[acyl-carrier protein] <=> Butyryl-[acp]. Butyryl-[acp] + NAD+ <=> But-2-enoyl-[acyl-carrier protein] + NADH + H+ (R04429, EC 1.3.1.9). Catalysed by enoyl-[acyl-carrier protein] reductase / trans-2-enoyl-CoA reductase (NAD+): DA391_23120.
Step 5: Butyryl-[acp] + Malonyl-[acyl-carrier protein] => 3-Oxohexanoyl-[acp]. Butyryl-[acp] + Malonyl-[acyl-carrier protein] <=> 3-Oxohexanoyl-[acp] + CO2 + Acyl-carrier protein (R04952, EC 2.3.1.179, 2.3.1.41). Catalysed by 3-oxoacyl-[acyl-carrier-protein] synthase I: DA391_07020; 3-oxoacyl-[acyl-carrier-protein] synthase II: DA391_13515, fabF, DA391_17985.
Step 6: 3-Oxohexanoyl-[acp] <=> (3R)-3-Hydroxyhexanoyl-[acyl-carrier protein]. (3R)-3-Hydroxyhexanoyl-[acyl-carrier protein] + NADP+ <=> 3-Oxohexanoyl-[acp] + NADPH + H+ (R04953, EC 1.1.1.100). Catalysed by 3-oxoacyl-[acyl-carrier protein] reductase: DA391_11410, DA391_13525, DA391_17970.
Step 7: (3R)-3-Hydroxyhexanoyl-[acyl-carrier protein] <=> trans-Hex-2-enoyl-[acp]. (3R)-3-Hydroxyhexanoyl-[acyl-carrier protein] <=> trans-Hex-2-enoyl-[acp] + H2O (R04954, EC 4.2.1.59). Catalysed by 3-hydroxyacyl-[acyl-carrier protein] dehydratase / trans-2-decenoyl-[acyl-carrier protein] isomerase: DA391_14220; 3-hydroxyacyl-[acyl-carrier-protein] dehydratase: fabZ.
Step 8: trans-Hex-2-enoyl-[acp] <=> Hexanoyl-[acp]. Hexanoyl-[acp] + NAD+ <=> trans-Hex-2-enoyl-[acp] + NADH + H+ (R04955, EC 1.3.1.9). Catalysed by enoyl-[acyl-carrier protein] reductase / trans-2-enoyl-CoA reductase (NAD+): DA391_23120.
Step 9: Hexanoyl-[acp] + Malonyl-[acyl-carrier protein] => 3-Oxooctanoyl-[acp]. Hexanoyl-[acp] + Malonyl-[acyl-carrier protein] <=> 3-Oxooctanoyl-[acp] + CO2 + Acyl-carrier protein (R04957, EC 2.3.1.179, 2.3.1.41). Catalysed by 3-oxoacyl-[acyl-carrier-protein] synthase I: DA391_07020; 3-oxoacyl-[acyl-carrier-protein] synthase II: DA391_13515, fabF, DA391_17985.
Step 10: 3-Oxooctanoyl-[acp] <=> (3R)-3-Hydroxyoctanoyl-[acyl-carrier protein]. (3R)-3-Hydroxyoctanoyl-[acyl-carrier protein] + NADP+ <=> 3-Oxooctanoyl-[acp] + NADPH + H+ (R04536, EC 1.1.1.100). Catalysed by 3-oxoacyl-[acyl-carrier protein] reductase: DA391_11410, DA391_13525, DA391_17970.
Step 11: (3R)-3-Hydroxyoctanoyl-[acyl-carrier protein] <=> trans-Oct-2-enoyl-[acp]. (3R)-3-Hydroxyoctanoyl-[acyl-carrier protein] <=> trans-Oct-2-enoyl-[acp] + H2O (R04537, EC 4.2.1.59). Catalysed by 3-hydroxyacyl-[acyl-carrier protein] dehydratase / trans-2-decenoyl-[acyl-carrier protein] isomerase: DA391_14220; 3-hydroxyacyl-[acyl-carrier-protein] dehydratase: fabZ.
Step 12: trans-Oct-2-enoyl-[acp] <=> Octanoyl-[acp]. Octanoyl-[acp] + NAD+ <=> trans-Oct-2-enoyl-[acp] + NADH + H+ (R04958, EC 1.3.1.9). Catalysed by enoyl-[acyl-carrier protein] reductase / trans-2-enoyl-CoA reductase (NAD+): DA391_23120.
Step 13: Octanoyl-[acp] + Malonyl-[acyl-carrier protein] => 3-Oxodecanoyl-[acp]. Octanoyl-[acp] + Malonyl-[acyl-carrier protein] <=> 3-Oxodecanoyl-[acp] + CO2 + Acyl-carrier protein (R04960, EC 2.3.1.179, 2.3.1.41). Catalysed by 3-oxoacyl-[acyl-carrier-protein] synthase I: DA391_07020; 3-oxoacyl-[acyl-carrier-protein] synthase II: DA391_13515, fabF, DA391_17985.
Step 14: 3-Oxodecanoyl-[acp] <=> (3R)-3-Hydroxydecanoyl-[acyl-carrier protein]. (3R)-3-Hydroxydecanoyl-[acyl-carrier protein] + NADP+ <=> 3-Oxodecanoyl-[acp] + NADPH (R04534, EC 1.1.1.100). Catalysed by 3-oxoacyl-[acyl-carrier protein] reductase: DA391_11410, DA391_13525, DA391_17970.
Step 15: (3R)-3-Hydroxydecanoyl-[acyl-carrier protein] <=> trans-Dec-2-enoyl-[acp]. (3R)-3-Hydroxydecanoyl-[acyl-carrier protein] <=> trans-Dec-2-enoyl-[acp] + H2O (R04535, EC 4.2.1.59). Catalysed by 3-hydroxyacyl-[acyl-carrier protein] dehydratase / trans-2-decenoyl-[acyl-carrier protein] isomerase: DA391_14220; 3-hydroxyacyl-[acyl-carrier-protein] dehydratase: fabZ.
Step 16: trans-Dec-2-enoyl-[acp] <=> Decanoyl-[acp]. Decanoyl-[acp] + NAD+ <=> trans-Dec-2-enoyl-[acp] + NADH + H+ (R04961, EC 1.3.1.9). Catalysed by enoyl-[acyl-carrier protein] reductase / trans-2-enoyl-CoA reductase (NAD+): DA391_23120.
Step 17: Decanoyl-[acp] + Malonyl-[acyl-carrier protein] => 3-Oxododecanoyl-[acp]. Decanoyl-[acp] + Malonyl-[acyl-carrier protein] <=> 3-Oxododecanoyl-[acp] + CO2 + Acyl-carrier protein (R04963, EC 2.3.1.179, 2.3.1.41). Catalysed by 3-oxoacyl-[acyl-carrier-protein] synthase I: DA391_07020; 3-oxoacyl-[acyl-carrier-protein] synthase II: DA391_13515, fabF, DA391_17985.
Step 18: 3-Oxododecanoyl-[acp] <=> (3R)-3-Hydroxydodecanoyl-[acyl-carrier protein]. (3R)-3-Hydroxydodecanoyl-[acyl-carrier protein] + NADP+ <=> 3-Oxododecanoyl-[acp] + NADPH + H+ (R04964, EC 1.1.1.100). Catalysed by 3-oxoacyl-[acyl-carrier protein] reductase: DA391_11410, DA391_13525, DA391_17970.
Step 19: (3R)-3-Hydroxydodecanoyl-[acyl-carrier protein] <=> trans-Dodec-2-enoyl-[acp]. (3R)-3-Hydroxydodecanoyl-[acyl-carrier protein] <=> trans-Dodec-2-enoyl-[acp] + H2O (R04965, EC 4.2.1.59). Catalysed by 3-hydroxyacyl-[acyl-carrier protein] dehydratase / trans-2-decenoyl-[acyl-carrier protein] isomerase: DA391_14220; 3-hydroxyacyl-[acyl-carrier-protein] dehydratase: fabZ.
Step 20: trans-Dodec-2-enoyl-[acp] <=> Dodecanoyl-[acyl-carrier protein]. Dodecanoyl-[acyl-carrier protein] + NAD+ <=> trans-Dodec-2-enoyl-[acp] + NADH + H+ (R04724, EC 1.3.1.9). Catalysed by enoyl-[acyl-carrier protein] reductase / trans-2-enoyl-CoA reductase (NAD+): DA391_23120.
Step 21: Dodecanoyl-[acyl-carrier protein] + Malonyl-[acyl-carrier protein] => 3-Oxotetradecanoyl-[acp]. Dodecanoyl-[acyl-carrier protein] + Malonyl-[acyl-carrier protein] <=> 3-Oxotetradecanoyl-[acp] + CO2 + Acyl-carrier protein (R04726, EC 2.3.1.179, 2.3.1.41). Catalysed by 3-oxoacyl-[acyl-carrier-protein] synthase I: DA391_07020; 3-oxoacyl-[acyl-carrier-protein] synthase II: DA391_13515, fabF, DA391_17985.
Step 22: 3-Oxotetradecanoyl-[acp] <=> (3R)-3-Hydroxytetradecanoyl-[acyl-carrier protein]. (3R)-3-Hydroxytetradecanoyl-[acyl-carrier protein] + NADP+ <=> 3-Oxotetradecanoyl-[acp] + NADPH + H+ (R04566, EC 1.1.1.100). Catalysed by 3-oxoacyl-[acyl-carrier protein] reductase: DA391_11410, DA391_13525, DA391_17970.
Step 23: (3R)-3-Hydroxytetradecanoyl-[acyl-carrier protein] <=> trans-Tetradec-2-enoyl-[acp]. (3R)-3-Hydroxytetradecanoyl-[acyl-carrier protein] <=> trans-Tetradec-2-enoyl-[acp] + H2O (R04568, EC 4.2.1.59). Catalysed by 3-hydroxyacyl-[acyl-carrier protein] dehydratase / trans-2-decenoyl-[acyl-carrier protein] isomerase: DA391_14220; 3-hydroxyacyl-[acyl-carrier-protein] dehydratase: fabZ.
Step 24: trans-Tetradec-2-enoyl-[acp] <=> Tetradecanoyl-[acp]. Tetradecanoyl-[acp] + NAD+ <=> trans-Tetradec-2-enoyl-[acp] + NADH + H+ (R04966, EC 1.3.1.9). Catalysed by enoyl-[acyl-carrier protein] reductase / trans-2-enoyl-CoA reductase (NAD+): DA391_23120.
Step 25: Tetradecanoyl-[acp] + Malonyl-[acyl-carrier protein] => 3-Oxohexadecanoyl-[acp]. Tetradecanoyl-[acp] + Malonyl-[acyl-carrier protein] <=> 3-Oxohexadecanoyl-[acp] + CO2 + Acyl-carrier protein (R04968, EC 2.3.1.179, 2.3.1.41). Catalysed by 3-oxoacyl-[acyl-carrier-protein] synthase I: DA391_07020; 3-oxoacyl-[acyl-carrier-protein] synthase II: DA391_13515, fabF, DA391_17985.
Step 26: 3-Oxohexadecanoyl-[acp] <=> (3R)-3-Hydroxypalmitoyl-[acyl-carrier protein]. (3R)-3-Hydroxypalmitoyl-[acyl-carrier protein] + NADP+ <=> 3-Oxohexadecanoyl-[acp] + NADPH + H+ (R04543, EC 1.1.1.100). Catalysed by 3-oxoacyl-[acyl-carrier protein] reductase: DA391_11410, DA391_13525, DA391_17970.
Step 27: (3R)-3-Hydroxypalmitoyl-[acyl-carrier protein] <=> trans-Hexadec-2-enoyl-[acp]. (3R)-3-Hydroxypalmitoyl-[acyl-carrier protein] <=> trans-Hexadec-2-enoyl-[acp] + H2O (R04544, EC 4.2.1.59). Catalysed by 3-hydroxyacyl-[acyl-carrier protein] dehydratase / trans-2-decenoyl-[acyl-carrier protein] isomerase: DA391_14220; 3-hydroxyacyl-[acyl-carrier-protein] dehydratase: fabZ.
Step 28: trans-Hexadec-2-enoyl-[acp] <=> Hexadecanoyl-[acp]. Hexadecanoyl-[acp] + NAD+ <=> trans-Hexadec-2-enoyl-[acp] + NADH + H+ (R04969, EC 1.3.1.9). Catalysed by enoyl-[acyl-carrier protein] reductase / trans-2-enoyl-CoA reductase (NAD+): DA391_23120.

## Fatty acid biosynthesis, initiation (module M00082, complete in this genome)
Step 1: Acetyl-CoA <=> Malonyl-CoA. ATP + Acetyl-CoA + HCO3- <=> ADP + Orthophosphate + Malonyl-CoA (R00742, EC 6.4.1.2). Catalysed by acetyl-CoA carboxylase, biotin carboxylase subunit: accC (DA391_01800); acetyl-CoA carboxylase carboxyl transferase subunit alpha: DA391_04925; acetyl-CoA carboxylase carboxyl transferase subunit beta: DA391_07105; acetyl-CoA carboxylase biotin carboxyl carrier protein: DA391_01805.
Step 2: Malonyl-CoA => Malonyl-[acyl-carrier protein]. Malonyl-CoA + Acyl-carrier protein <=> CoA + Malonyl-[acyl-carrier protein] (R01626, EC 2.3.1.39). Catalysed by [acyl-carrier-protein] S-malonyltransferase: fabD (DA391_13530).
Step 3: From the substrate of step 1: Acetyl-CoA => Acetyl-[acyl-carrier protein]. Reaction R01624. No gene is listed for this step.
Step 4: Acetyl-[acyl-carrier protein] + Malonyl-[acyl-carrier protein] => Acetoacetyl-[acp]. Reaction R04355 (DA391_07020, DA391_13515, fabF, DA391_17985), as in step 1 of module M00083.
  Alternative to steps 3-4: Acetyl-CoA + Malonyl-[acyl-carrier protein] => Acetoacetyl-[acp]. Acetyl-CoA + Malonyl-[acyl-carrier protein] <=> Acetoacetyl-[acp] + CoA + CO2 (R10707, EC 2.3.1.180). Catalysed by 3-oxoacyl-[acyl-carrier-protein] synthase III: DA391_13535.

## Further reactions
  Hexadecanoic acid => Palmitoyl-CoA. ATP + Hexadecanoic acid + CoA <=> AMP + Palmitoyl-CoA + Diphosphate (R01280, EC 6.2.1.3). Catalysed by long-chain-fatty-acid---CoA ligase: DA391_12125, DA391_18725.
  Acyl-[acyl-carrier protein] + Malonyl-[acyl-carrier protein] => 3-Oxoacyl-[acyl-carrier protein]. Acyl-[acyl-carrier protein] + Malonyl-[acyl-carrier protein] <=> 3-Oxoacyl-[acyl-carrier protein] + CO2 + Acyl-carrier protein (R02768, EC 2.3.1.179, 2.3.1.41). Catalysed by 3-oxoacyl-[acyl-carrier-protein] synthase I: DA391_07020; 3-oxoacyl-[acyl-carrier-protein] synthase II: DA391_13515, fabF, DA391_17985.
  3-Oxoacyl-[acyl-carrier protein] <=> (3R)-3-Hydroxyacyl-[acyl-carrier protein]. (3R)-3-Hydroxyacyl-[acyl-carrier protein] + NADP+ <=> 3-Oxoacyl-[acyl-carrier protein] + NADPH + H+ (R02767, EC 1.1.1.100). Catalysed by 3-oxoacyl-[acyl-carrier protein] reductase: DA391_11410, DA391_13525, DA391_17970.
  (3R)-3-Hydroxyacyl-[acyl-carrier protein] <=> trans-2,3-Dehydroacyl-[acyl-carrier protein]. (3R)-3-Hydroxyacyl-[acyl-carrier protein] <=> trans-2,3-Dehydroacyl-[acyl-carrier protein] + H2O (R10208, EC 4.2.1.59). Catalysed by 3-hydroxyacyl-[acyl-carrier protein] dehydratase / trans-2-decenoyl-[acyl-carrier protein] isomerase: DA391_14220; 3-hydroxyacyl-[acyl-carrier-protein] dehydratase: fabZ.
  trans-2,3-Dehydroacyl-[acyl-carrier protein] <=> Acyl-[acyl-carrier protein]. Acyl-[acyl-carrier protein] + NAD+ <=> trans-2,3-Dehydroacyl-[acyl-carrier protein] + NADH + H+ (R01403, EC 1.3.1.9). Catalysed by enoyl-[acyl-carrier protein] reductase / trans-2-enoyl-CoA reductase (NAD+): DA391_23120.
  Hexadecanoyl-[acp] + Malonyl-[acyl-carrier protein] => 3-Oxostearoyl-[acp]. Hexadecanoyl-[acp] + Malonyl-[acyl-carrier protein] <=> 3-Oxostearoyl-[acp] + Acyl-carrier protein + CO2 (R07762, EC 2.3.1.179, 2.3.1.41). Catalysed by 3-oxoacyl-[acyl-carrier-protein] synthase I: DA391_07020; 3-oxoacyl-[acyl-carrier-protein] synthase II: DA391_13515, fabF, DA391_17985.
  3-Oxostearoyl-[acp] <=> (3R)-3-Hydroxyoctadecanoyl-[acyl-carrier protein]. 3-Oxostearoyl-[acp] + NADPH + H+ <=> (3R)-3-Hydroxyoctadecanoyl-[acyl-carrier protein] + NADP+ (R07763, EC 1.1.1.100). Catalysed by 3-oxoacyl-[acyl-carrier protein] reductase: DA391_11410, DA391_13525, DA391_17970.
  (3R)-3-Hydroxyoctadecanoyl-[acyl-carrier protein] <=> (2E)-Octadecenoyl-[acp]. (3R)-3-Hydroxyoctadecanoyl-[acyl-carrier protein] <=> (2E)-Octadecenoyl-[acp] + H2O (R07764, EC 2.3.1.-, 4.2.1.-). Catalysed by 3-hydroxyacyl-[acyl-carrier-protein] dehydratase: fabZ.
  trans-Dec-2-enoyl-[acp] <=> cis-Dec-3-enoyl-[acp] (R07639, EC 5.3.3.14). Catalysed by 3-hydroxyacyl-[acyl-carrier protein] dehydratase / trans-2-decenoyl-[acyl-carrier protein] isomerase: DA391_14220.
  Long-chain fatty acid => Long-chain acyl-CoA. ATP + Long-chain fatty acid + CoA <=> AMP + Diphosphate + Long-chain acyl-CoA (R00390, EC 6.2.1.3). Catalysed by long-chain-fatty-acid---CoA ligase: DA391_12125, DA391_18725.

## Other genes on the map
  DA391_13520: acyl carrier protein [K02078]
  DA391_17975: acyl carrier protein [K02078]
  DA391_20770: acyl carrier protein [K02078]

## Modules complete in this genome
  beta-Oxidation, acyl-CoA synthesis (M00086)
  Fatty acid biosynthesis, initiation (M00082)
  Fatty acid biosynthesis, elongation (M00083)
